A KEGG organism pathway
Organism: Phaeobacter piscinae (Prokaryotes > Bacteria > Alphaproteobacteria > Phaeobacter)
Projected from a reference pathway through KEGG orthologs, so not all of it need apply to this organism.

Reaction sequence 1
1) L-Histidine => Urocanate. L-Histidine <=> Urocanate + Ammonia (R01168, EC 4.3.1.3). Catalysed by histidine ammonia-lyase: PhaeoP14_03442.
2) Urocanate => 4-Imidazolone-5-propanoate. 4-Imidazolone-5-propanoate <=> Urocanate + H2O (R02914, EC 4.2.1.49). Catalysed by urocanate hydratase: hutU (PhaeoP14_03440).
3) 4-Imidazolone-5-propanoate => N-Formimino-L-glutamate. 4-Imidazolone-5-propanoate + H2O <=> N-Formimino-L-glutamate (R02288, EC 3.5.2.7). Catalysed by imidazolonepropionase: hutI (PhaeoP14_03443).
4) N-Formimino-L-glutamate => N-Formyl-L-glutamate. N-Formimino-L-glutamate + H2O <=> N-Formyl-L-glutamate + Ammonia (R02286, EC 3.5.3.13). Catalysed by formimidoylglutamate deiminase: PhaeoP14_03444.
5) N-Formyl-L-glutamate => L-Glutamate. N-Formyl-L-glutamate + H2O <=> Formate + L-Glutamate (R00525, EC 3.5.1.68). Catalysed by N-formylglutamate deformylase: hutG (PhaeoP14_03441).

Reaction sequence 2 (genes listed for only part of it)
1) 5-Phospho-alpha-D-ribose 1-diphosphate <=> 1-(5-Phospho-D-ribosyl)-ATP. 1-(5-Phospho-D-ribosyl)-ATP + Diphosphate <=> ATP + 5-Phospho-alpha-D-ribose 1-diphosphate (R01071, EC 2.4.2.17). Catalysed by ATP phosphoribosyltransferase: hisG (PhaeoP14_02757); ATP phosphoribosyltransferase regulatory subunit: PhaeoP14_02758.
2) 1-(5-Phospho-D-ribosyl)-ATP => Phosphoribosyl-AMP. 1-(5-Phospho-D-ribosyl)-ATP + H2O <=> Phosphoribosyl-AMP + Diphosphate (R04035, EC 3.6.1.31). Catalysed by phosphoribosyl-ATP pyrophosphohydrolase: hisE (PhaeoP14_00843).
3) Phosphoribosyl-AMP => 5-(5-Phospho-D-ribosylaminoformimino)-1-(5-phosphoribosyl)-imidazole-4-carboxamide. Phosphoribosyl-AMP + H2O <=> 5-(5-Phospho-D-ribosylaminoformimino)-1-(5-phosphoribosyl)-imidazole-4-carboxamide (R04037, EC 3.5.4.19). Catalysed by phosphoribosyl-AMP cyclohydrolase: hisl (PhaeoP14_01344).
4) 5-(5-Phospho-D-ribosylaminoformimino)-1-(5-phosphoribosyl)-imidazole-4-carboxamide <=> N-(5'-Phospho-D-1'-ribulosylformimino)-5-amino-1-(5''-phospho-D-ribosyl)-4-imidazolecarboxamide (R04640, EC 5.3.1.16). Catalysed by phosphoribosylformimino-5-aminoimidazole carboxamide ribotide isomerase: hisA (PhaeoP14_00847), PhaeoP14_01682.
5) N-(5'-Phospho-D-1'-ribulosylformimino)-5-amino-1-(5''-phospho-D-ribosyl)-4-imidazolecarboxamide => D-erythro-1-(Imidazol-4-yl)glycerol 3-phosphate. N-(5'-Phospho-D-1'-ribulosylformimino)-5-amino-1-(5''-phospho-D-ribosyl)-4-imidazolecarboxamide + L-Glutamine <=> D-erythro-1-(Imidazol-4-yl)glycerol 3-phosphate + 1-(5'-Phosphoribosyl)-5-amino-4-imidazolecarboxamide + L-Glutamate (R04558, EC 4.3.2.10). Catalysed by imidazole glycerol-phosphate synthase subunit HisF: hisF (PhaeoP14_00844); imidazole glycerol-phosphate synthase subunit HisH: hisH (PhaeoP14_00852).
6) D-erythro-1-(Imidazol-4-yl)glycerol 3-phosphate => 3-(Imidazol-4-yl)-2-oxopropyl phosphate. D-erythro-1-(Imidazol-4-yl)glycerol 3-phosphate <=> 3-(Imidazol-4-yl)-2-oxopropyl phosphate + H2O (R03457, EC 4.2.1.19). Catalysed by imidazoleglycerol-phosphate dehydratase: hisB (PhaeoP14_00853).
7) 3-(Imidazol-4-yl)-2-oxopropyl phosphate <=> L-Histidinol phosphate. L-Histidinol phosphate + 2-Oxoglutarate <=> 3-(Imidazol-4-yl)-2-oxopropyl phosphate + L-Glutamate (R03243, EC 2.6.1.9). Catalysed by histidinol-phosphate aminotransferase: PhaeoP14_02181, hisC (PhaeoP14_02310).
8) L-Histidinol phosphate => L-Histidinol. Reaction R03013. No gene is listed for this step.
9) L-Histidinol => L-Histidinal. L-Histidinol + NAD+ <=> L-Histidinal + NADH + H+ (R03012, EC 1.1.1.23). Catalysed by histidinol dehydrogenase: hisD4 (PhaeoP14_00127).
10) L-Histidinal => L-Histidine. L-Histidinal + H2O + NAD+ <=> L-Histidine + NADH + H+ (R01163, EC 1.1.1.23). Catalysed by histidinol dehydrogenase: hisD4.

Further reactions
* L-Glutamate + L-Cysteine => gamma-L-Glutamyl-L-cysteine. ATP + L-Glutamate + L-Cysteine <=> ADP + Orthophosphate + gamma-L-Glutamyl-L-cysteine (R00894, EC 6.3.2.2). Catalysed by glutamate---cysteine ligase: PhaeoP14_00216.
* Imidazole-4-acetaldehyde => Imidazole-4-acetate. Imidazole-4-acetaldehyde + NAD+ + H2O <=> Imidazole-4-acetate + NADH + H+ (R04065, EC 1.2.1.3). Catalysed by aldehyde dehydrogenase (NAD+): PhaeoP14_00036, PhaeoP14_03080, PhaeoP14_03101, betB (PhaeoP14_03484), PhaeoP14_03605, PhaeoP14_03820.

Name of this pathway: Histidine metabolism - Phaeobacter piscinae
KEGG pathway ppic00340
Class: Metabolism > Amino acid metabolism

Modules complete in this genome
* Histidine degradation, histidine => N-formiminoglutamate => glutamate (M00045)
